Methionine Metabolism in Frankia alni ACN14a ACN14A
Subsystem of EMBL GEMs Frankia alni ACN14a ACN14A, a genome-scale metabolic model of Frankia alni ACN14a ACN14A. It holds 15 reactions and 13 genes.
The model file names no subsystems; reactions are grouped by the subsystem or pathway that their identifiers have in BiGG, VMH, KEGG or MetaCyc, so a group may be only a fragment of its pathway.

reaction | equation | compartment | EC | gene rule | PMID
Homoserine O trans acetylase | Acetyl-CoA + L-Homoserine ⇌ CoA + O Acetyl L homoserine | cytosol | 2.3.1.31 | WP_011605485.1 | -
O acetylhomoserine  thiol  lyase | Hydrogen sulfide + O Acetyl L homoserine → Acetate + H+ + L-Homocysteine | cytosol | 2.5.1.49 | - | -
Adenosylhomocysteinase | S-Adenosyl-L-homocysteine + H2O ⇌ Adenosine + L-Homocysteine | cytosol | 3.3.1.1 | WP_041939978.1 or WP_041940203.1 | -
Cystathionine beta synthase | L-Homocysteine + L-Serine → L-Cystathionine + H2O | cytosol | 4.2.1.22 | WP_041938770.1 | -
Cystathionine b-lyase | L-Cystathionine + H2O → L-Homocysteine + Ammonium + Pyruvate | cytosol | 4.4.1.8 | WP_011605484.1 | -
Homocysteine S-methyltransferase | S-Adenosyl-L-methionine + L-Homocysteine → S-Adenosyl-L-homocysteine + H+ + L-Methionine | cytosol | 2.1.1.10 | WP_011602212.1 | -
S-adenosylhomocysteine nucleosidase | S-Adenosyl-L-homocysteine + H2O → Adenine + S-Ribosyl-L-homocysteine | cytosol | 3.2.2.9 | WP_041939411.1 | -
Cytosine 5 methyltransferase | S-Adenosyl-L-methionine + Cytosine ⇌ S-Adenosyl-L-homocysteine + H+ + 5-Methylcytosine | cytosol | 2.1.1.37 | - | -
Methionine adenosyltransferase | ATP + H2O + L-Methionine → S-Adenosyl-L-methionine + Phosphate + Diphosphate | cytosol | 2.5.1.6 | WP_011606322.1 | -
Methionine oxidation (spontaneous) | Hydrogen peroxide + L-Methionine → H2O + L-Methionine Sulfoxide | cytosol | - | none (spontaneous) | -
L-methionine-S-oxide reductase | L-Methionine Sulfoxide + Reduced thioredoxin → H2O + L-Methionine + Oxidized thioredoxin | cytosol | 1.8.4.14 | (WP_011607908.1 and WP_041939845.1) or (WP_041939845.1 and WP_041941010.1) | -
Methionine oxidation 2 (spontaneous) | Hydrogen peroxide + L-Methionine → H2O + L-methionine-R-sulfoxide | cytosol | - | none (spontaneous) | -
L-methionine-R-sulfoxide reductase | L-methionine-R-sulfoxide + Reduced thioredoxin → H2O + L-Methionine + Oxidized thioredoxin | cytosol | 1.8.4.14 | WP_011604911.1 or (WP_011604911.1 and WP_011607908.1) or (WP_011604911.1 and WP_041941010.1) | -
Methionine synthase | 5-Methyltetrahydrofolate + L-Homocysteine → H+ + L-Methionine + 5,6,7,8-Tetrahydrofolate | cytosol | 2.1.1.13 | WP_041938631.1 | -
METS | 5-Methyltetrahydrofolate + L-Homocysteine → L-Methionine + 5,6,7,8-Tetrahydrofolate | cytosol | 2.1.1.13 | WP_041938631.1 | -